Organism: Microcystis panniformis FACHB-1757. Proteins placed by automatic annotation (unreviewed entries).

Sub-pathway: FAD from FMN
Step 1 of 1: FAD synthase (EC 2.7.7.2); riboflavin kinase (EC 2.7.1.26). Genes: VL20_4889 (A0A0K1S6X2)
  FMN + ATP + H(+) = FAD + diphosphate [RHEA:17237]
  riboflavin + ATP = FMN + ADP + H(+) [RHEA:14357]

Pathway: FAD biosynthesis (cofactor biosynthesis) in Microcystis panniformis FACHB-1757.
